L-cysteine biosynthesis in Oceanibacterium hippocampi

Class: Amino-acid biosynthesis. Proteins placed by automatic annotation (unreviewed entries).

Sub-pathway: L-cysteine from L-serine
Step 1 of 2: serine O-acetyltransferase (EC 2.3.1.30). Genes: cysE (OCH7691_02161, A0A1Y5SYF8)
  L-serine + acetyl-CoA = O-acetyl-L-serine + CoA [RHEA:24560]
